EMBL GEMs Gallionella capsiferriformans ES 2: Nitrogen metabolism
Organism: Gallionella capsiferriformans ES 2
3 reactions and 3 genes.
The model file names no subsystems; reactions are grouped by the subsystem or pathway that their identifiers have in BiGG, VMH, KEGG or MetaCyc, so a group may be only a fragment of its pathway.

1. GLYCL 2, EC 2.1.2.10
   CO2 + 5,10-Methylenetetrahydrofolate + NADH + Ammonium -> Glycine + NAD+ + 5,6,7,8-Tetrahydrofolate  (cytosol)
   Genes: WP_013294699.1

2. Carboxylic acid dissociation
   CO2 + H2O <-> Carbonic acid  (cytosol)
   Genes: WP_013292028.1

3. Nitric Oxide reductase (cytochrome b) periplasmic
   Menaquinol 8 [cytosol] + 2 Nitric oxide [periplasm] -> Menaquinone 8 [cytosol] + H2O [periplasm] + Nitrous oxide [periplasm]
   Genes: WP_013292746.1

Genes: WP_013294699.1, WP_013292028.1, WP_013292746.1